Gluconeogenesis in Mesocestoides corti

Class: Carbohydrate biosynthesis. Proteins placed by automatic annotation (unreviewed entries).

Member: fructose-bisphosphatase (EC 3.1.3.11). Genes: MCOS_LOCUS8558 (A0A0R3ULK0)
  beta-D-fructose 1,6-bisphosphate + H2O = beta-D-fructose 6-phosphate + phosphate [RHEA:11064]
Member: triose-phosphate isomerase (EC 5.3.1.1). Genes: MCOS_LOCUS8453 (A0A0R3ULB0)
  D-glyceraldehyde 3-phosphate = dihydroxyacetone phosphate [RHEA:18585]
